Organism: Trypanosoma rangeli. Proteins placed by automatic annotation (unreviewed entries).

Sub-pathway: XMP from IMP
Step 1 of 1: IMP dehydrogenase (EC 1.1.1.205). Genes: TraAM80_02344 (A0A3R7MPJ5), TraAM80_07630 (A0A422N4U4)
  IMP + NAD(+) + H2O = XMP + NADH + H(+) [RHEA:11708]

Pathway: XMP biosynthesis via de novo pathway (purine metabolism) in Trypanosoma rangeli.
